MapMan bin: Protein modification > S-glutathionylation
Species: Cardamine hirsuta
Database: MapMan bin assignment (PLAZA 5.0)
Identifier: 18.8
Parent bin: Protein modification
Child terms with annotated genes: Protein modification > S-glutathionylation > glutaredoxin (27)

Protein modification > S-glutathionylation > glutaredoxin (27):
- CARHR002360
- CARHR003180
- CARHR006520
- CARHR027970
- CARHR070850
- CARHR074970
- CARHR097410
- CARHR110750
- CARHR123990
- CARHR124010
- CARHR143270
- CARHR173220
- CARHR173240
- CARHR173250
- CARHR192310
- CARHR194420
- CARHR199290
- CARHR201220
- CARHR236520
- CARHR241050
- CARHR261730
- CARHR276830
- CARHR290060
- CARHR290070
- CARHR290080
- CARHR290090
- CARHR290100
